Pathway: Biotin metabolism - Enterobacter dykesii
KEGG pathway edy00780
Organism: Enterobacter dykesii (Prokaryotes > Bacteria > Enterobacteria > Enterobacter)
The steps and any description are KEGG's general ones. This genome's genes are matched to them by orthology.
Class: Metabolism > Metabolism of cofactors and vitamins

Pimeloyl-ACP biosynthesis, BioC-BioH pathway, malonyl-ACP => pimeloyl-ACP (module M00572, complete in this genome)
1. Malonyl-[acyl-carrier protein] => Malonyl-[acp] methyl ester. S-Adenosyl-L-methionine + Malonyl-[acyl-carrier protein] <=> S-Adenosyl-L-homocysteine + Malonyl-[acp] methyl ester (R09543, EC 2.1.1.197). Catalysed by malonyl-CoA O-methyltransferase: bioC (F0320_06170).
2. Malonyl-[acp] methyl ester => 3-Ketoglutaryl-[acp] methyl ester. Malonyl-[acp] methyl ester + Malonyl-[acyl-carrier protein] <=> 3-Ketoglutaryl-[acp] methyl ester + CO2 + Acyl-carrier protein (R10115, EC 2.3.1.179, 2.3.1.41). Catalysed by 3-oxoacyl-[acyl-carrier-protein] synthase I: fabB (F0320_15245), F0320_20260; 3-oxoacyl-[acyl-carrier-protein] synthase II: fabF (F0320_07930), F0320_20275.
3. 3-Ketoglutaryl-[acp] methyl ester => 3-Hydroxyglutaryl-[acp] methyl ester. 3-Ketoglutaryl-[acp] methyl ester + NADPH + H+ <=> 3-Hydroxyglutaryl-[acp] methyl ester + NADP+ (R10116, EC 1.1.1.100). Catalysed by 3-oxoacyl-[acyl-carrier protein] reductase: fabG (F0320_07920), F0320_20270.
4. 3-Hydroxyglutaryl-[acp] methyl ester => Enoylglutaryl-[acp] methyl ester. 3-Hydroxyglutaryl-[acp] methyl ester <=> Enoylglutaryl-[acp] methyl ester + H2O (R10117, EC 4.2.1.59). Catalysed by 3-hydroxyacyl-[acyl-carrier-protein] dehydratase: fabZ (F0320_03705).
5. Enoylglutaryl-[acp] methyl ester => Glutaryl-[acp] methyl ester. Enoylglutaryl-[acp] methyl ester + NADPH + H+ <=> Glutaryl-[acp] methyl ester + NADP+ (R10118, EC 1.3.1.10). Catalysed by enoyl-[acyl-carrier protein] reductase I: fabI (F0320_11865).
6. Glutaryl-[acp] methyl ester => 3-Ketopimeloyl-[acp] methyl ester. Glutaryl-[acp] methyl ester + Malonyl-[acyl-carrier protein] <=> 3-Ketopimeloyl-[acp] methyl ester + CO2 + Acyl-carrier protein (R10119, EC 2.3.1.179, 2.3.1.41). Catalysed by 3-oxoacyl-[acyl-carrier-protein] synthase I: fabB, F0320_20260; 3-oxoacyl-[acyl-carrier-protein] synthase II: fabF, F0320_20275.
7. 3-Ketopimeloyl-[acp] methyl ester => 3-Hydroxypimeloyl-[acp] methyl ester. 3-Ketopimeloyl-[acp] methyl ester + NADPH + H+ <=> 3-Hydroxypimeloyl-[acp] methyl ester + NADP+ (R10120, EC 1.1.1.100). Catalysed by 3-oxoacyl-[acyl-carrier protein] reductase: fabG, F0320_20270.
8. 3-Hydroxypimeloyl-[acp] methyl ester => Enoylpimeloyl-[acp] methyl ester. 3-Hydroxypimeloyl-[acp] methyl ester <=> Enoylpimeloyl-[acp] methyl ester + H2O (R10121, EC 4.2.1.59). Catalysed by 3-hydroxyacyl-[acyl-carrier-protein] dehydratase: fabZ.
9. Enoylpimeloyl-[acp] methyl ester => Pimeloyl-[acyl-carrier protein] methyl ester. Enoylpimeloyl-[acp] methyl ester + NADPH + H+ <=> Pimeloyl-[acyl-carrier protein] methyl ester + NADP+ (R10122, EC 1.3.1.10). Catalysed by enoyl-[acyl-carrier protein] reductase I: fabI.
10. Pimeloyl-[acyl-carrier protein] methyl ester => Pimeloyl-[acyl-carrier protein]. Pimeloyl-[acyl-carrier protein] methyl ester + H2O <=> Pimeloyl-[acyl-carrier protein] + Methanol (R09725, EC 3.1.1.85). Catalysed by pimeloyl-[acyl-carrier protein] methyl ester esterase: bioH (F0320_20075).

Biotin biosynthesis, pimeloyl-ACP/CoA => biotin (module M00123, complete in this genome)
1. Pimeloyl-[acyl-carrier protein] => 8-Amino-7-oxononanoate. Pimeloyl-[acyl-carrier protein] + L-Alanine <=> 8-Amino-7-oxononanoate + Acyl-carrier protein + CO2 (R10124, EC 2.3.1.47). Catalysed by 8-amino-7-oxononanoate synthase: bioF (F0320_06165).
2. New starting compound: Pimeloyl-CoA => 8-Amino-7-oxononanoate. Pimeloyl-CoA + L-Alanine <=> 8-Amino-7-oxononanoate + CoA + CO2 (R03210, EC 2.3.1.47). Catalysed by 8-amino-7-oxononanoate synthase: bioF.
3. 8-Amino-7-oxononanoate => 7,8-Diaminononanoate. S-Adenosyl-L-methionine + 8-Amino-7-oxononanoate <=> S-Adenosyl-4-methylthio-2-oxobutanoate + 7,8-Diaminononanoate (R03231, EC 2.6.1.62). Catalysed by adenosylmethionine---8-amino-7-oxononanoate aminotransferase: bioA (F0320_06155).
4. 7,8-Diaminononanoate => Dethiobiotin. ATP + 7,8-Diaminononanoate + CO2 <=> ADP + Orthophosphate + Dethiobiotin (R03182, EC 6.3.3.3). Catalysed by dethiobiotin synthetase: bioD (F0320_06175), bioD (F0320_09765).
5. Dethiobiotin => Biotin. Dethiobiotin + Sulfur donor + 2 S-Adenosyl-L-methionine + 2 e- + 2 H+ <=> Biotin + 2 L-Methionine + 2 5'-Deoxyadenosine (R01078, EC 2.8.1.6). Catalysed by biotin synthase: bioB (F0320_06160).

Further reactions
- 8-Amino-7-(carboxyamino)nonanoate => Dethiobiotin. 8-Amino-7-(carboxyamino)nonanoate + ATP <=> Dethiobiotin + ADP + Orthophosphate (R12934, EC 6.3.3.3). Catalysed by dethiobiotin synthetase: bioD.
- Biotin => Biotinyl-5'-AMP. ATP + Biotin <=> Diphosphate + Biotinyl-5'-AMP (R01074, EC 6.3.4.15). Catalysed by BirA family transcriptional regulator, biotin operon repressor / biotin---[acetyl-CoA-carboxylase] ligase: birA (F0320_20560).
- Biotinyl-5'-AMP => Holo-[carboxylase]. Biotinyl-5'-AMP + Apo-[carboxylase] <=> AMP + Holo-[carboxylase] (R05145, EC 6.3.4.15). Catalysed by BirA family transcriptional regulator, biotin operon repressor / biotin---[acetyl-CoA-carboxylase] ligase: birA.
- Biotin sulfoxide => Biotin. Biotin sulfoxide + NADPH + H+ <=> Biotin + NADP+ + H2O (R10127, EC 1.-.-.-). Catalysed by biotin/methionine sulfoxide reductase: F0320_00825.

Modules complete in this genome
- Biotin biosynthesis, pimeloyl-ACP/CoA => biotin (M00123)
- Pimeloyl-ACP biosynthesis, BioC-BioH pathway, malonyl-ACP => pimeloyl-ACP (M00572)
